Glycerol metabolism including linked IMDs
Pan troglodytes pathway, WikiPathways WP5570
This pathway was inferred from Homo sapiens pathway WP5570.gpml (WP5570_r142325) with a 93.0% conversion rate.
Classified as: glycerol kinase deficiency; D-glyceric aciduria; glycerol kinase deficiency pathway; classic metabolic pathway; disease pathway

This Pathway is a schematic representation of Glycerol metabolism, which is an important intermediate metabolite, acting as a bridge between carbohydrate and lipid metabolism. This pathway also depicts inherited metabolic diseases that disrupt glycerol metabolism including: Glycerol kinase deficiency, Glycerate kinase deficiency, Aquaporin 7 deficiency and Cytosolic glycerol-3-phosphate dehydrogenase deficiency. This pathway was inspired by chapter 49 (Disorders of Glycerol Metabolism) of the book of Blau (ISBN 978-3-030-67726-8).

Steps of the pathway (the order is not curated; it follows the arrows of the diagram):
1. Triacylglycerol is converted to Diacylglycerol + FFAs (catalysed by LIPE, PNPLA2; Rhea 12045; PMID 15550674)
2. Diacylglycerol is converted to Monoacylglycerol + FFAs (catalysed by LIPE; Rhea 32732; PMID 36530555)
3. Monoacylglycerol is converted to Glycerol + FFAs (catalysed by MGLL, LIPE; Rhea 15246; PMID 3955067)
4. Glycerol -- Glycerol [blood] (promoted by AQP7; linked disease: Aquaporin 7 deficiency; Rhea 29678; PMID 24463099)
5. Glycerol [blood] -- Glycerol (promoted by AQP7; linked disease: Aquaporin 7 deficiency; Rhea 29678; PMID 36654284, 16860289)
6. Glycerol [blood] -- Glycerol (promoted by AQP9; Rhea 29678; PMID 24463099)
7. Glycerol is converted to Glycerol-3-P (catalysed by GK; linked disease: Glycerol kinase deficiency; Rhea 21645; PMID 37021775)
8. Glycerol-3-P is converted to DHAP (catalysed by GPD2; Rhea 18978; PMID 38689091)
9. DHAP <=> fructose 1-phosphate (catalysed by ALDOB; Rhea 30854; PMID 12205126)
10. DHAP is converted to Glycerol-3-P (catalysed by GPD1; linked disease: Cytosolic glycerol-3- phosphate dehydrogenase deficiency; Rhea 11094; PMID 7772607)
11. fructose 1-phosphate <=> D-glyceraldehyde (catalysed by ALDOB; Rhea 30854; PMID 12205126)
12. D-glyceraldehyde is converted to (R)-glycerate (catalysed by Unclear which enzyme catalyzes this reaction in Homo sapiens; Rhea 40166)
13. D-glyceraldehyde <=> Glycerol (catalysed by AKR1A1; Rhea 23595; PMID 10510318)
14. (R)-glycerate is converted to (2R)-3-phosphoglycerate (catalysed by GLYCTK; linked disease: Glycerate kinase deficiency; Rhea 23517; PMID 20949620)
15. (2R)-3-phosphoglycerate <=> (2R)-2-phosphoglycerate (catalysed by PGAM1; Rhea 15903; PMID 23653202)
16. fructose is converted to fructose 1-phosphate (catalysed by KHK; Rhea 18146; PMID 12941785)
17. L-serine is converted to 3-hydroxypyruvate (catalysed by AGXT; Rhea 22853; PMID 10347152)
18. L-serine is converted to pyruvate (catalysed by SDS; Rhea 19170; PMID 15618015)
19. 3-hydroxypyruvate is converted to (R)-glycerate (catalysed by GRHPR; Rhea 17907; PMID 10484776)
20. pyruvate is converted to oxaloacetate (catalysed by PC; Rhea 20845; PMID 9585002)
21. oxaloacetate is converted to phosphoenolpyruvate (catalysed by PCK1; Rhea 10389; PMID 30193097)
22. phosphoenolpyruvate is converted to pyruvate (catalysed by PKLR; Rhea 18159; PMID 11960989)
23. phosphoenolpyruvate <=> (2R)-2-phosphoglycerate (catalysed by ENO1; Rhea 10167; PMID 29775581)
24. (2R)-2-phosphoglycerate <=> (2R)-3-phosphoglycerate (catalysed by PGAM1; Rhea 15904; PMID 23653202)
25. (2R)-3-phosphoglycerate is converted to (2R)-3-phospho-glyceroyl phosphate (catalysed by Phosphoglycerate kinase 1; Rhea 14802; PMID 30323285)
26. Glucose is converted to α-D-glucose 6-phosphate (catalysed by HK1; Rhea 36496; PMID 25316723)
27. α-D-glucose 6-phosphate is converted to Glucose (catalysed by G6PC1; Rhea 44905; PMID 9497333)
28. α-D-glucose 6-phosphate <=> β-D-fructose 6-phosphate (catalysed by GPI; Rhea 11819; PMID 13538944)
29. β-D-fructose 6-phosphate is converted to β-D-fructose 1,6-bisphosphate (catalysed by PFKL; Rhea 16110; PMID 19218242)
30. β-D-fructose 1,6-bisphosphate is converted to β-D-fructose 6-phosphate (catalysed by FBP1; Rhea 11065; PMID 30804231)
31. β-D-fructose 1,6-bisphosphate is converted to Glyceraldehyde-3-P + DHAP (catalysed by ALDOA; Rhea 14732; PMID 28579513)
32. Glyceraldehyde-3-P + DHAP is converted to β-D-fructose 1,6-bisphosphate (catalysed by ALDOA; Rhea 14732; PMID 28579513)
33. Glyceraldehyde-3-P <=> DHAP (catalysed by Triosephosphate isomerase; Rhea 18588; PMID 24318986)
34. Glyceraldehyde-3-P is converted to (2R)-3-phospho-glyceroyl phosphate (catalysed by GAPDH; Rhea 10301; PMID 3170585)

Gene products (28): GK, AQP9, AQP7, GPD1, PNPLA2, MGLL, LIPE, GLYCTK, GPD2, GAPDH, PGAM1, ENO1, PKLR, PC, PCK1, PFKL, FBP1, GPI, HK1, G6PC1, Triosephosphate isomerase, ALDOA, AKR1A1, KHK, ALDOB, SDS, AGXT, GRHPR

Small molecules: D-glyceraldehyde (CHEBI:17378), L-serine (CHEBI:33384), DHAP (CHEBI:57642), (R)-glycerate (CHEBI:16659), Triacylglycerol (CHEBI:88875), (2R)-3-phosphoglycerate (CHEBI:58272), Diacylglycerol (CHEBI:88376), Glycerol (CHEBI:17754), Glucose (CHEBI:17925), Monoacylglycerol (CHEBI:35759), fructose 1-phosphate (CHEBI:138881), Glycerol-3-P (CHEBI:57597), (2R)-3-phospho-glyceroyl phosphate (CHEBI:57604), (2R)-2-phosphoglycerate (CHEBI:58289), phosphoenolpyruvate (CHEBI:58702), pyruvate (CHEBI:15361), oxaloacetate (CHEBI:16452), α-D-glucose 6-phosphate (CHEBI:58225), β-D-fructose 6-phosphate (CHEBI:57634), β-D-fructose 1,6-bisphosphate (CHEBI:32966), Glyceraldehyde-3-P (CHEBI:59776), FFAs (CHEBI:28868), DHAP (CHEBI:16108), fructose (CHEBI:28757), 3-hydroxypyruvate (CHEBI:17180)

Diagram labels: Disease; Metabolite; Protein; Legend; Conversion; Catalysis; Adipocytes; Blood; Kidney; Liver
Notes on components:
- Unclear which enzyme catalyzes this reaction in Homo sapiens: unable to identify the corresponding enzyme to the Rhea reaction. Did find kinetic data for this reaction on Sabio-RK for Homo Sapiens but not sure whether it is accurate. (UniProt: P05091 and PMID 170276)
- Glycerol-3-P: Is sn-glycerol 3-phosphate
- Glyceraldehyde-3-P: Is D-glyceraldehyde 3-phosphate
References:
- Menaya J et al. (1995) Molecular cloning, sequencing and expression of a cDNA encoding a human liver NAD-dependent alpha-glycerol-3-phosphate dehydrogenase. Biochim Biophys Acta. PMID 7772607
- Zhang L et al. (2021) The structural basis for glycerol permeation by human AQP7. Sci Bull (Beijing). PMID 36654284
- Valentini G et al. (2002) Structure and function of human erythrocyte pyruvate kinase. Molecular basis of nonspherocytic hemolytic anemia. J Biol Chem. PMID 11960989
- Althaher AR (2022) An Overview of Hormone-Sensitive Lipase (HSL). ScientificWorldJournal. PMID 36530555
- Lebeck J (2014) Metabolic impact of the glycerol channels AQP7 and AQP9 in adipose tissue and liver. J Mol Endocrinol. PMID 24463099
- Ercolani L et al. (1988) Isolation and complete sequence of a functional human glyceraldehyde-3-phosphate dehydrogenase gene. J Biol Chem. PMID 3170585
- Timson DJ (2019) Fructose 1,6-bisphosphatase: getting the message across. Biosci Rep. PMID 30804231
- Hitosugi T et al. (2013) Tyr26 phosphorylation of PGAM1 provides a metabolic advantage to tumours by stabilizing the active conformation. Nat Commun. PMID 23653202
- Kashii T et al. (2005) Some biochemical and histochemical properties of human liver serine dehydratase. Int J Biochem Cell Biol. PMID 15618015
- Sass JO et al. (2010) D-glyceric aciduria is caused by genetic deficiency of D-glycerate kinase (GLYCTK). Hum Mutat. PMID 20949620
- Xue HH et al. (1999) Flux of the L-serine metabolism in rabbit, human, and dog livers. Substantial contributions of both mitochondrial and peroxisomal serine:pyruvate/alanine:glyoxylate aminotransferase. J Biol Chem. PMID 10347152
- Dionisi-Vici C et al. (2016) Expanding the molecular diversity and phenotypic spectrum of glycerol 3-phosphate dehydrogenase 1 deficiency. J Inherit Metab Dis. PMID 27368975
- Hibuse T et al. (2005) Aquaporin 7 deficiency is associated with development of obesity through activation of adipose glycerol kinase. Proc Natl Acad Sci U S A. PMID 16009937
- Fredrikson G et al. (1986) Hormone-sensitive lipase and monoacylglycerol lipase are both required for complete degradation of adipocyte triacylglycerol. Biochim Biophys Acta. PMID 3955067
- Sass JO et al. (2020) d-Glycerate kinase deficiency in a neuropediatric patient. Brain Dev. PMID 31837836
- O'connor T et al. (1999) Major differences exist in the function and tissue-specific expression of human aflatoxin B1 aldehyde reductase and the principal human aldo-keto reductase AKR1 family members. Biochem J. PMID 10510318
- Latorre-Muro P et al. (2018) Dynamic Acetylation of Phosphoenolpyruvate Carboxykinase Toggles Enzyme Activity between Gluconeogenic and Anaplerotic Reactions. Mol Cell. PMID 30193097
- Ferreras C et al. (2009) Subunit interactions and composition of the fructose 6-phosphate catalytic site and the fructose 2,6-bisphosphate allosteric site of mammalian phosphofructokinase. J Biol Chem. PMID 19218242
- Asipu A et al. (2003) Properties of normal and mutant recombinant human ketohexokinases and implications for the pathogenesis of essential fructosuria. Diabetes. PMID 12941785
- Huang H et al. (2018) p300-Mediated Lysine 2-Hydroxyisobutyrylation Regulates Glycolysis. Mol Cell. PMID 29775581
- Bollong MJ et al. (2018) A metabolite-derived protein modification integrates glycolysis with KEAP1-NRF2 signalling. Nature. PMID 30323285
- Cramer SD et al. (1999) The gene encoding hydroxypyruvate reductase (GRHPR) is mutated in patients with primary hyperoxaluria type II. Hum Mol Genet. PMID 10484776
- Lamiquiz-Moneo I et al. (2020) Glycerol kinase deficiency in adults: Description of 4 novel cases, systematic review and development of a clinical diagnostic score. Atherosclerosis. PMID 33212314
- Morais M et al. (2017) MicroRNAs and altered metabolism of clear cell renal cell carcinoma: Potential role as aerobic glycolysis biomarkers. Biochim Biophys Acta Gen Subj. PMID 28579513
- Zimmermann R et al. (2004) Fat mobilization in adipose tissue is promoted by adipose triglyceride lipase. Science. PMID 15550674
- Katebi AR et al. (2014) The critical role of the loops of triosephosphate isomerase for its oligomerization, dynamics, and functionality. Protein Sci. PMID 24318986
- Sánchez-Gutiérrez JC et al. (2002) Molecular analysis of the aldolase B gene in patients with hereditary fructose intolerance from Spain. J Med Genet. PMID 12205126
- Rani RM et al. (2023) Expression and characterisation of human glycerol kinase: the role of solubilising agents and molecular chaperones. Biosci Rep. PMID 37021775
- Pan CJ et al. (1998) Transmembrane topology of glucose-6-phosphatase. J Biol Chem. PMID 9497333
- Wexler ID et al. (1998) Molecular characterization of pyruvate carboxylase deficiency in two consanguineous families. Pediatr Res. PMID 9585002
- Oh S et al. (2024) Glycerol 3-phosphate dehydrogenases (1 and 2) in cancer and other diseases. Exp Mol Med. PMID 38689091
- Sohara E et al. (2006) Physiological roles of AQP7 in the kidney: Lessons from AQP7 knockout mice. Biochim Biophys Acta. PMID 16860289
- TSUBOI KK et al. (1958) Enzymes of the human erythrocyte. IV. Phosphoglucose isomerase, purification and properties. J Biol Chem. PMID 13538944
- Wang F et al. (2014) A missense mutation in HK1 leads to autosomal dominant retinitis pigmentosa. Invest Ophthalmol Vis Sci. PMID 25316723